OMERI08G01230 targets
Oryza meridionalis, PlantRegMap

Method: promoter scan with the factor's binding motif, no further support

Genes with the motif in their promoter (261):
MLO NCRNA_195 NCRNA_2013 NCRNA_2068 NCRNA_2088 NCRNA_381 NCRNA_479 NCRNA_606 NCRNA_7078 OMERI01G00650 OMERI01G00660 OMERI01G01810 OMERI01G02390 OMERI01G04080 OMERI01G04090 OMERI01G04280 OMERI01G07940 OMERI01G08020 OMERI01G09520 OMERI01G09640 OMERI01G13560 OMERI01G14880 OMERI01G16350 OMERI01G16740 OMERI01G17040
OMERI01G17110 OMERI01G17440 OMERI01G18220 OMERI01G18530 OMERI01G21750 OMERI01G23630 OMERI01G23980 OMERI01G24340 OMERI01G24460 OMERI01G25050 OMERI01G25660 OMERI01G26030 OMERI01G27540 OMERI01G28700 OMERI01G29230 OMERI01G30520 OMERI01G32950 OMERI01G33370 OMERI01G34100 OMERI01G35260 OMERI01G35540 OMERI01G35570 OMERI01G35970 OMERI01G36980 OMERI01G37180
OMERI01G37770 OMERI01G37820 OMERI01G38420 OMERI01G41560 OMERI02G00290 OMERI02G03590 OMERI02G05190 OMERI02G06160 OMERI02G06510 OMERI02G06540 OMERI02G08940 OMERI02G09100 OMERI02G10560 OMERI02G10570 OMERI02G12950 OMERI02G14140 OMERI02G19030 OMERI02G19570 OMERI02G20790 OMERI02G21750 OMERI02G22230 OMERI02G25780 OMERI02G28140 OMERI02G29830 OMERI02G29840
OMERI02G29880 OMERI02G30550 OMERI02G31830 OMERI02G31930 OMERI02G32350 OMERI02G32900 OMERI02G32920 OMERI02G33140 OMERI02G33260 OMERI02G33300 OMERI02G33710 OMERI02G33990 OMERI02G34410 OMERI02G34630 OMERI03G00640 OMERI03G01530 OMERI03G03650 OMERI03G04010 OMERI03G04060 OMERI03G04250 OMERI03G06470 OMERI03G07930 OMERI03G09480 OMERI03G11450 OMERI03G11980
OMERI03G12280 OMERI03G14080 OMERI03G16880 OMERI03G17870 OMERI03G20010 OMERI03G20870 OMERI03G21270 OMERI03G21470 OMERI03G22460 OMERI03G22470 OMERI03G25050 OMERI03G28160 OMERI03G29200 OMERI03G29970 OMERI03G30980 OMERI03G31360 OMERI03G32110 OMERI03G32790 OMERI03G33470 OMERI03G33560 OMERI03G33730 OMERI03G33990 OMERI03G35420 OMERI04G02440 OMERI04G04000
OMERI04G08060 OMERI04G08350 OMERI04G08520 OMERI04G12440 OMERI04G13000 OMERI04G13010 OMERI04G15070 OMERI04G15340 OMERI04G15450 OMERI04G18360 OMERI04G19260 OMERI04G19450 OMERI04G19530 OMERI04G19570 OMERI04G22420 OMERI04G23240 OMERI04G24790 OMERI05G00170 OMERI05G01560 OMERI05G02770 OMERI05G03390 OMERI05G04110 OMERI05G05580 OMERI05G06900 OMERI05G07200
OMERI05G07570 OMERI05G07790 OMERI05G08240 OMERI05G10940 OMERI05G11430 OMERI05G11880 OMERI05G12090 OMERI05G12300 OMERI05G14000 OMERI05G14430 OMERI05G15090 OMERI05G16230 OMERI05G17690 OMERI05G17850 OMERI05G18140 OMERI05G21650 OMERI05G23770 OMERI06G00570 OMERI06G02950 OMERI06G03140 OMERI06G03150 OMERI06G03430 OMERI06G04970 OMERI06G05420 OMERI06G06900
OMERI06G07770 OMERI06G10520 OMERI06G19970 OMERI06G21350 OMERI06G23230 OMERI06G23260 OMERI06G23790 OMERI06G24190 OMERI06G25440 OMERI06G26350 OMERI06G27060 OMERI06G28000 OMERI07G04970 OMERI07G08240 OMERI07G09080 OMERI07G11210 OMERI07G11440 OMERI07G12100 OMERI07G12360 OMERI07G12890 OMERI07G13270 OMERI07G17810 OMERI07G20400 OMERI07G22440 OMERI07G23300
OMERI07G23760 OMERI08G01540 OMERI08G01840 OMERI08G04440 OMERI08G05210 OMERI08G07970 OMERI08G07980 OMERI08G09240 OMERI08G13940 OMERI08G14800 OMERI08G15750 OMERI08G15880 OMERI08G17360 OMERI08G18710 OMERI09G00690 OMERI09G01780 OMERI09G01810 OMERI09G01830 OMERI09G05520 OMERI09G05900 OMERI09G06090 OMERI09G07610 OMERI09G09740 OMERI09G09840 OMERI09G10500
OMERI09G11100 OMERI09G11280 OMERI09G12170 OMERI09G14200 OMERI09G14510 OMERI10G01260 OMERI10G03710 OMERI10G05420 OMERI10G07640 OMERI10G07650 OMERI10G10110 OMERI10G10950 OMERI10G11870 OMERI10G12270 OMERI10G14230 OMERI11G00910 OMERI11G04440 OMERI11G06250 OMERI11G07440 OMERI11G07520 OMERI11G10470 OMERI11G10740 OMERI11G11600 OMERI11G14680 OMERI11G14980
OMERI11G17580 OMERI11G19050 OMERI12G01760 OMERI12G01800 OMERI12G02050 OMERI12G02780 OMERI12G02790 OMERI12G03900 OMERI12G07440 OMERI12G08740 OMERI12G09570
